UMP biosynthesis via de novo pathway in Ananas comosus

Class: Pyrimidine metabolism. Proteins placed by automatic annotation (unreviewed entries).

Sub-pathway: (S)-dihydroorotate from bicarbonate
Step 1 of 3: carbamoyl-phosphate synthase (ammonia) (EC 6.3.4.16). Genes: LOC109722189 (A0A6P5GAQ6)
  hydrogencarbonate + NH4(+) + 2 ATP = carbamoyl phosphate + 2 ADP + phosphate + 2 H(+) [RHEA:18029]
Step 2 of 3: aspartate carbamoyltransferase (EC 2.1.3.2). Genes: LOC109720796 (A0A6P5GCP3)
  carbamoyl phosphate + L-aspartate = N-carbamoyl-L-aspartate + phosphate + H(+) [RHEA:20013]
Step 3 of 3: dihydroorotase (EC 3.5.2.3). Genes: LOC109717699 (A0A6P5FU18)
  (S)-dihydroorotate + H2O = N-carbamoyl-L-aspartate + H(+) [RHEA:24296]

Sub-pathway: orotate from (S)-dihydroorotate (quinone route)
Step 1 of 1: dihydroorotate dehydrogenase (quinone) (EC 1.3.5.2). Genes: LOC109713510 (A0A199W9P0)
  (S)-dihydroorotate + a quinone = orotate + a quinol [RHEA:30187]

Sub-pathway: UMP from orotate
Step 2 of 2: orotidine-5'-phosphate decarboxylase (EC 4.1.1.23); orotate phosphoribosyltransferase (EC 2.4.2.10). Genes: LOC109709537 (A0A6P5F1N0)
  orotidine 5'-phosphate + H(+) = UMP + CO2 [RHEA:11596]
  orotidine 5'-phosphate + diphosphate = orotate + 5-phospho-alpha-D-ribose 1-diphosphate [RHEA:10380]
